KBase model GCF_000022305.1: Phenylalanine metabolism
Organism: [Acidovorax] ebreus TPSY
5 reactions and 10 genes.
The model file names no subsystems; reactions are grouped by the subsystem or pathway that their identifiers have in BiGG, VMH, KEGG or MetaCyc, so a group may be only a fragment of its pathway.

1. L-Phenylalanine,tetrahydrobiopterin:oxygen oxidoreductase (4-hydroxylating) (rxn01315_c0), EC 1.14.16.1
   O2 + L-Phenylalanine + Tetrahydrobiopterin → H2O + L-Tyrosine + Dihydrobiopterin  (cytosol)
   Genes: DTPSY_RS02640

2. (S)-3-hydroxyacyl-CoA:NAD+ oxidoreductase (rxn04750_c0), EC 1.1.1.157, 1.1.1.35
   NAD + 4 H+ + (3S)-3-Hydroxyadipyl-CoA ⇌ NADH + 3-Oxoadipyl-CoA  (cytosol)
   Genes: DTPSY_RS10145 and DTPSY_RS09750 and DTPSY_RS02835 and DTPSY_RS10580 and DTPSY_RS15110

3. 2-oxopent-4-enoate hydratase (rxn01893_c0), EC 4.2.1.80
   H2O + Oxopent-4-enoate → 4-Hydroxy-2-oxovalerate  (cytosol)
   Genes: DTPSY_RS10000

4. L-Phenylalanine:2-oxoglutarate aminotransferase (rxn00493_c0), EC 2.6.1.1, 2.6.1.5, 2.6.1.57
   2-Oxoglutarate + L-Phenylalanine ⇌ L-Glutamate + Phenylpyruvate  (cytosol)
   Genes: DTPSY_RS03600 or DTPSY_RS08205

5. Phenylpyruvate:oxygen oxidoreductase (hydroxylating,decarboxylating) (rxn00999_c0), EC 1.13.11.27
   O2 + Phenylpyruvate → CO2 + 2-Hydroxyphenylacetate  (cytosol)
   Genes: DTPSY_RS02650